Pathway: Valine, leucine and isoleucine biosynthesis - Candidatus Rhabdochlamydia porcellionis
KEGG pathway rpor00290
Organism: Candidatus Rhabdochlamydia porcellionis (Prokaryotes > Bacteria > Chlamydiota > Rhabdochlamydia)
Projected from a reference pathway through KEGG orthologs, so not all of it need apply to this organism.
Only part of this genome's gene assignments is listed here.
Class: Metabolism > Amino acid metabolism

## Reactions
  3-Methyl-2-oxobutanoic acid => L-Valine. L-Valine + 2-Oxoglutarate <=> 3-Methyl-2-oxobutanoic acid + L-Glutamate (R01214, EC 2.6.1.42). Catalysed by branched-chain amino acid aminotransferase: RHAB15C_0001116.
  (S)-3-Methyl-2-oxopentanoic acid => L-Isoleucine. L-Isoleucine + 2-Oxoglutarate <=> (S)-3-Methyl-2-oxopentanoic acid + L-Glutamate (R02199, EC 2.6.1.42). Catalysed by branched-chain amino acid aminotransferase: RHAB15C_0001116.
  3-Methyl-2-oxobutanoic acid => L-Valine. L-Valine + H2O + NAD+ <=> 3-Methyl-2-oxobutanoic acid + Ammonia + NADH + H+ (R01434, EC 1.4.1.9). Catalysed by leucine dehydrogenase: RHAB15C_0000126.
  (S)-3-Methyl-2-oxopentanoic acid => L-Isoleucine. L-Isoleucine + NAD+ + H2O <=> (S)-3-Methyl-2-oxopentanoic acid + Ammonia + NADH + H+ (R02196, EC 1.4.1.9). Catalysed by leucine dehydrogenase: RHAB15C_0000126.
  L-Leucine <=> 4-Methyl-2-oxopentanoate. L-Leucine + H2O + NAD+ <=> 4-Methyl-2-oxopentanoate + Ammonia + NADH + H+ (R01088, EC 1.4.1.9). Catalysed by leucine dehydrogenase: RHAB15C_0000126.
  L-Leucine <=> 4-Methyl-2-oxopentanoate. L-Leucine + 2-Oxoglutarate <=> 4-Methyl-2-oxopentanoate + L-Glutamate (R01090, EC 2.6.1.42). Catalysed by branched-chain amino acid aminotransferase: RHAB15C_0001116.
